Menaquinone biosynthesis in Myotis lucifugus

Class: Quinol/quinone metabolism. Proteins placed by automatic annotation (unreviewed entries).

Member: 4-hydroxybenzoate polyprenyltransferase (EC 2.5.1.39). Genes: UBIAD1 (G1Q1J8)
  menadiol + (2E,6E,10E)-geranylgeranyl diphosphate = menaquinol-4 + diphosphate [RHEA:74083]
  all-trans-decaprenyl diphosphate + 4-hydroxybenzoate = 4-hydroxy-3-(all-trans-decaprenyl)benzoate + diphosphate [RHEA:44564]
